Organism: Thermoleophilum album. Proteins placed by automatic annotation (unreviewed entries).

Sub-pathway: chorismate from D-erythrose 4-phosphate and phosphoenolpyruvate
Step 3 of 7: 3-dehydroquinate dehydratase (EC 4.2.1.10). Genes: aroQ (SAMN02745716_1527, A0A1H6FTD3)
  3-dehydroquinate = 3-dehydroshikimate + H2O [RHEA:21096]
Step 4 of 7: shikimate dehydrogenase (NADP(+)) (EC 1.1.1.25). Genes: aroE (SAMN02745716_1511, A0A1H6FWE0)
  shikimate + NADP(+) = 3-dehydroshikimate + NADPH + H(+) [RHEA:17737]
Step 5 of 7: shikimate kinase (EC 2.7.1.71). Genes: aroK (SAMN02745716_1526, A0A1H6FV39)
  shikimate + ATP = 3-phosphoshikimate + ADP + H(+) [RHEA:13121]
Step 6 of 7: 3-phosphoshikimate 1-carboxyvinyltransferase (EC 2.5.1.19). Genes: aroA (SAMN02745716_1895, A0A1H6FXZ1)
  3-phosphoshikimate + phosphoenolpyruvate = 5-O-(1-carboxyvinyl)-3-phosphoshikimate + phosphate [RHEA:21256]
Step 7 of 7: chorismate synthase (EC 4.2.3.5). Genes: aroC (SAMN02745716_1525, A0A1H6FVH5)
  5-O-(1-carboxyvinyl)-3-phosphoshikimate = chorismate + phosphate [RHEA:21020]

Pathway: chorismate biosynthesis (metabolic intermediate biosynthesis) in Thermoleophilum album.
